Polyamine metabolism > polyamine degradation > FAD-dependent polyamine oxidase activities
Dioscorea dumetorum, MapMan bin assignment (PLAZA 5.0)

Identifier: 8.5.2
Parent bin: Polyamine metabolism > polyamine degradation
Child terms with annotated genes: Polyamine metabolism > polyamine degradation > FAD-dependent polyamine oxidase activities > cytosolic polyamine oxidase (PAO1) (3); Polyamine metabolism > polyamine degradation > FAD-dependent polyamine oxidase activities > peroxisomal polyamine oxidase (PAO2/3/4) (6); Polyamine metabolism > polyamine degradation > FAD-dependent polyamine oxidase activities > polyamine oxidase (PAO5) (4)

Polyamine metabolism > polyamine degradation > FAD-dependent polyamine oxidase activities > cytosolic polyamine oxidase (PAO1) (3):
- DDU394G0026
- DDU801G0295
- DDU801G0319

Polyamine metabolism > polyamine degradation > FAD-dependent polyamine oxidase activities > peroxisomal polyamine oxidase (PAO2/3/4) (6):
DDU002G0349, DDU272G0134, DDU317G0005, DDU320G0001, DDU479G0007, DDU689G0455

Polyamine metabolism > polyamine degradation > FAD-dependent polyamine oxidase activities > polyamine oxidase (PAO5) (4):
DDU556G0952, DDU635G0010, DDU521G0042, DDU615G0018
